A KEGG organism pathway
Organism: Crotalus tigris (Tiger rattlesnake) (Eukaryotes > Animals > Reptiles > Squamata)
The steps and any description are KEGG's general ones. This genome's genes are matched to them by orthology.

Interactions and regulation (reference wiring, genes placed by orthology):
Key: -> activation, -| inhibition, => induced expression, =| repressed expression, --- binding, -+- dissociation, ..> indirect effect, -/- lost interaction, ... state change.
NFS1 -> MPST/TST
MPST/TST -> MOCS3
CTU1 -> CTU2
NFS1 -> MOCS3
URM1 -> MOCS3
120313777 [MOCS2B] --- MOCS3; MOCS2

Genes:
MPST (120312413): 3-mercaptopyruvate sulfurtransferase isoform X1 [K01011; EC 2.8.1.1, 2.8.1.2]
TST (120312424): thiosulfate sulfurtransferase [K01011; EC 2.8.1.1, 2.8.1.2]
120313777: molybdopterin synthase catalytic subunit-like [K03635; EC 2.8.1.12]
NFS1 (120297002): cysteine desulfurase, mitochondrial [K04487; EC 2.8.1.7]
MOCS3 (120308786): adenylyltransferase and sulfurtransferase MOCS3 [K11996; EC 2.7.7.80, 2.8.1.11]
URM1 (120298150): ubiquitin related modifier 1 [K12161]
CTU1 (120300061): cytoplasmic tRNA 2-thiolation protein 1 [K14168; EC 2.7.7.-]
CTU2 (120302470): cytoplasmic tRNA 2-thiolation protein 2 [K14169]
MOCS2 (120313783): molybdopterin synthase sulfur carrier subunit [K21232]

This pathway is Sulfur relay system - Crotalus tigris (Tiger rattlesnake).
KEGG pathway ctig04122
Class: Genetic Information Processing > Folding, sorting and degradation
